Organism: Solanum tuberosum
Source: MapMan bin assignment (Mercator4 v7, UniTato)

1 (2):
Soltu.DM.03G001750, Soltu.DM.04G037370

Alkaline *(ACER) (2):
Soltu.DM.05G023910 Soltu.DM.09G029220

Alkaline *(TOD1) (1):
Soltu.DM.08G006890

MapMan bin: Lipid metabolism > sphingolipid metabolism > sphingolipid homeostasis > ceramidase activities
Identifier: 5.3.6.1
Parent bin: Lipid metabolism > sphingolipid metabolism > sphingolipid homeostasis
Child terms with annotated genes: 5 > 3 > 6 > 1 > 1 (2); Lipid metabolism > sphingolipid metabolism > sphingolipid homeostasis > ceramidase activities > alkaline ceramidase *(ACER) (2); Lipid metabolism > sphingolipid metabolism > sphingolipid homeostasis > ceramidase activities > alkaline ceramidase *(TOD1) (1)
